Glycolysis / Gluconeogenesis - Desulfitobacterium dichloroeliminans
KEGG pathway ddl00010
Organism: Desulfitobacterium dichloroeliminans (Prokaryotes > Bacteria > Clostridia > Desulfitobacterium)
Genes are placed on KEGG's reference pathway by orthology. The organism may not use every step.
Class: Metabolism > Carbohydrate metabolism

Glycolysis is the process of converting glucose into pyruvate and generating small amounts of ATP (energy) and NADH (reducing power). It is a central pathway that produces important precursor metabolites: six-carbon compounds of glucose-6P and fructose-6P and three-carbon compounds of glycerone-P, glyceraldehyde-3P, glycerate-3P, phosphoenolpyruvate, and pyruvate. Acetyl-CoA, another important precursor metabolite, is produced by oxidative decarboxylation of pyruvate. When the enzyme genes of this pathway are examined in completely sequenced genomes, the reaction steps of three-carbon compounds from glycerone-P to pyruvate form a conserved core module, which is found in almost all organisms and which sometimes contains operon structures in bacterial genomes. Gluconeogenesis is a synthesis pathway of glucose from noncarbohydrate precursors. It is essentially a reversal of glycolysis with minor variations of alternative paths.

Glycolysis (Embden-Meyerhof pathway), glucose => pyruvate (module M00001, complete in this genome):
Step 1: alpha-D-Glucose => alpha-D-Glucose 6-phosphate. ATP + alpha-D-Glucose <=> ADP + alpha-D-Glucose 6-phosphate (R01786, EC 2.7.1.2). Catalysed by glucokinase: Desdi_2207.
Step 2: alpha-D-Glucose 6-phosphate <=> D-Fructose 6-phosphate (R13199, EC 5.3.1.9). Catalysed by glucose-6-phosphate isomerase: Desdi_2208.
Step 3: D-Fructose 6-phosphate => D-Fructose 1,6-bisphosphate. ATP + D-Fructose 6-phosphate <=> ADP + D-Fructose 1,6-bisphosphate (R00756, EC 2.7.1.11). Catalysed by 6-phosphofructokinase 1: Desdi_2071; ATP-dependent phosphofructokinase / diphosphate-dependent phosphofructokinase: Desdi_1637.
Step 4: D-Fructose 1,6-bisphosphate <=> Glycerone phosphate + D-Glyceraldehyde 3-phosphate (R01068, EC 4.1.2.13). Catalysed by fructose-bisphosphate aldolase, class II: Desdi_3462; fructose-bisphosphate aldolase / 2-amino-3,7-dideoxy-D-threo-hept-6-ulosonate synthase: Desdi_3051.
Step 5: Glycerone phosphate <=> D-Glyceraldehyde 3-phosphate. D-Glyceraldehyde 3-phosphate <=> Glycerone phosphate (R01015, EC 5.3.1.1). Catalysed by triosephosphate isomerase (TIM): Desdi_3369.
Step 6: D-Glyceraldehyde 3-phosphate <=> 3-Phospho-D-glyceroyl phosphate. D-Glyceraldehyde 3-phosphate + Orthophosphate + NAD+ <=> 3-Phospho-D-glyceroyl phosphate + NADH + H+ (R01061, EC 1.2.1.12). Catalysed by glyceraldehyde 3-phosphate dehydrogenase (phosphorylating): Desdi_1885, Desdi_1905.
Step 7: 3-Phospho-D-glyceroyl phosphate <=> 3-Phospho-D-glycerate. ATP + 3-Phospho-D-glycerate <=> ADP + 3-Phospho-D-glyceroyl phosphate (R01512, EC 2.7.2.3). Catalysed by phosphoglycerate kinase: Desdi_3370.
Step 8: 3-Phospho-D-glycerate <=> 2-Phospho-D-glycerate. 2-Phospho-D-glycerate <=> 3-Phospho-D-glycerate (R01518, EC 5.4.2.12). Catalysed by 2,3-bisphosphoglycerate-independent phosphoglycerate mutase: Desdi_0182, Desdi_3368.
Step 9: 2-Phospho-D-glycerate <=> Phosphoenolpyruvate. 2-Phospho-D-glycerate <=> Phosphoenolpyruvate + H2O (R00658, EC 4.2.1.11). Catalysed by enolase 1/2/3: Desdi_3367.
Step 10: Phosphoenolpyruvate => Pyruvate. ATP + Pyruvate <=> ADP + Phosphoenolpyruvate (R00200, EC 2.7.1.40). Catalysed by pyruvate kinase: Desdi_1884.

Gluconeogenesis, oxaloacetate => fructose-6P (module M00003, complete in this genome):
Step 1: Oxaloacetate => Phosphoenolpyruvate. ATP + Oxaloacetate <=> ADP + Phosphoenolpyruvate + CO2 (R00341, EC 4.1.1.49). Catalysed by phosphoenolpyruvate carboxykinase (ATP): Desdi_0913.
Step 2: Phosphoenolpyruvate <=> 2-Phospho-D-glycerate. Reaction R00658 (Desdi_3367), as in step 9 of module M00001.
Step 3: 2-Phospho-D-glycerate <=> 3-Phospho-D-glycerate. Reaction R01518 (Desdi_0182, Desdi_3368), as in step 8 of module M00001.
Step 4: 3-Phospho-D-glycerate <=> 3-Phospho-D-glyceroyl phosphate. Reaction R01512 (Desdi_3370), as in step 7 of module M00001.
Step 5: 3-Phospho-D-glyceroyl phosphate <=> D-Glyceraldehyde 3-phosphate. Reaction R01061 (Desdi_1885, Desdi_1905), as in step 6 of module M00001.
Step 6: D-Glyceraldehyde 3-phosphate <=> Glycerone phosphate. Reaction R01015 (Desdi_3369), as in step 5 of module M00001.
Step 7: Glycerone phosphate + D-Glyceraldehyde 3-phosphate <=> D-Fructose 1,6-bisphosphate. Reaction R01068 (Desdi_3462, Desdi_3051), as in step 4 of module M00001.
Step 8: D-Fructose 1,6-bisphosphate => D-Fructose 6-phosphate. D-Fructose 1,6-bisphosphate + H2O <=> D-Fructose 6-phosphate + Orthophosphate (R00762, EC 3.1.3.11). Catalysed by fructose-1,6-bisphosphatase II: Desdi_3460.

Further reactions:
- Pyruvate <=> Acetyl-CoA. 2 Reduced ferredoxin + Acetyl-CoA + CO2 + 2 H+ <=> 2 Oxidized ferredoxin + Pyruvate + CoA (R01196, EC 1.2.7.1). Catalysed by pyruvate ferredoxin oxidoreductase alpha subunit: Desdi_1803; pyruvate ferredoxin oxidoreductase beta subunit: Desdi_1804; pyruvate ferredoxin oxidoreductase delta subunit: Desdi_1802; pyruvate ferredoxin oxidoreductase gamma subunit: Desdi_1805; pyruvate-ferredoxin/flavodoxin oxidoreductase: Desdi_0024, Desdi_3423.
- Enzyme N6-(dihydrolipoyl)lysine <=> Enzyme N6-(lipoyl)lysine. Enzyme N6-(dihydrolipoyl)lysine + NAD+ <=> Enzyme N6-(lipoyl)lysine + NADH + H+ (R07618, EC 1.8.1.4). Catalysed by dihydrolipoyl dehydrogenase: Desdi_2817.
- beta-D-Glucose => beta-D-Glucose 6-phosphate. ATP + beta-D-Glucose <=> ADP + beta-D-Glucose 6-phosphate (R01600, EC 2.7.1.2). Catalysed by glucokinase: Desdi_2207.
- alpha-D-Glucose 6-phosphate <=> beta-D-Glucose 6-phosphate (R02739, EC 5.3.1.9). Catalysed by glucose-6-phosphate isomerase: Desdi_2208.
- alpha-D-Glucose 6-phosphate <=> beta-D-Fructose 6-phosphate (R02740, EC 5.3.1.9). Catalysed by glucose-6-phosphate isomerase: Desdi_2208.
- D-Fructose 6-phosphate <=> D-Fructose 1,6-bisphosphate. Diphosphate + D-Fructose 6-phosphate <=> Orthophosphate + D-Fructose 1,6-bisphosphate (R00764, EC 2.7.1.90). Catalysed by ATP-dependent phosphofructokinase / diphosphate-dependent phosphofructokinase: Desdi_1637.
- Pyruvate <=> Phosphoenolpyruvate. ATP + Pyruvate + Orthophosphate <=> AMP + Phosphoenolpyruvate + Diphosphate (R00206, EC 2.7.9.1). Catalysed by pyruvate, orthophosphate dikinase: Desdi_2952.
- Acetate => Acetyl-CoA. ATP + Acetate + CoA <=> AMP + Diphosphate + Acetyl-CoA (R00235, EC 6.2.1.1). Catalysed by acetyl-CoA synthetase: Desdi_0481.
- Acetaldehyde <=> Acetate. Acetaldehyde + NAD+ + H2O <=> Acetate + NADH + H+ (R00710, EC 1.2.1.3). Catalysed by aldehyde dehydrogenase (NAD+): Desdi_0680.
- Ethanol <=> Acetaldehyde. Ethanol + NAD+ <=> Acetaldehyde + NADH + H+ (R00754, EC 1.1.1.1). Catalysed by S-(hydroxymethyl)glutathione dehydrogenase / alcohol dehydrogenase: Desdi_2924; alcohol dehydrogenase, propanol-preferring: Desdi_1621.
- D-Glucose 1-phosphate <=> alpha-D-Glucose 6-phosphate (R00959, EC 5.4.2.2). Catalysed by phosphoglucomutase: Desdi_1936.

Compounds on the reference map, across all species:
Pyruvate; Acetyl-CoA; D-Glucose; Acetate; Oxaloacetate; Thiamin diphosphate; Phosphoenolpyruvate; Acetaldehyde; D-Fructose 6-phosphate; D-Glucose 1-phosphate; Glycerone phosphate; D-Glyceraldehyde 3-phosphate; (S)-Lactate; 3-Phospho-D-glycerate; beta-D-Glucose; 3-Phospho-D-glyceroyl phosphate; alpha-D-Glucose; D-Fructose 1,6-bisphosphate; Ethanol; 2-Phospho-D-glycerate; alpha-D-Glucose 6-phosphate; 2,3-Bisphospho-D-glycerate; beta-D-Glucose 6-phosphate; Salicin; 2-(alpha-Hydroxyethyl)thiamine diphosphate; Arbutin; Arbutin 6-phosphate; Salicin 6-phosphate; Enzyme N6-(lipoyl)lysine; Enzyme N6-(dihydrolipoyl)lysine; [Dihydrolipoyllysine-residue acetyltransferase] S-acetyldihydrolipoyllysine

Modules complete in this genome:
- Glycolysis, core module involving three-carbon compounds (M00002)
- Gluconeogenesis, oxaloacetate => fructose-6P (M00003)
- Glycolysis (Embden-Meyerhof pathway), glucose => pyruvate (M00001)
- Pyruvate oxidation, pyruvate => acetyl-CoA (M00307)

Related pathways:
- Citrate cycle (TCA cycle); Pentose phosphate pathway; Starch and sucrose metabolism; Pyruvate metabolism; Propanoate metabolism; Carbon fixation by Calvin cycle
